Organism: Homo sapiens

Components:
1. KIF5C (Kinesin heavy chain isoform 5C, UniProt O60282)
2. TRAK2 (Trafficking kinesin-binding protein 2, UniProt O60296)
3. MYCL (Protein L-Myc, UniProt P12524)
4. KIF5B (Kinesin-1 heavy chain, UniProt P33176)
5. KLC1 (Kinesin light chain 1, UniProt Q07866)
6. KIF5A (Kinesin heavy chain isoform 5A, UniProt Q12840)
7. CTU2 (Cytoplasmic tRNA 2-thiolation protein 2, UniProt Q2VPK5)
8. KLC3 (Kinesin light chain 3, UniProt Q6P597)
9. SYNE4 (Nesprin-4, UniProt Q8N205)
10. KLC2 (Kinesin light chain 2, UniProt Q9H0B6)
11. KLC4 (Kinesin light chain 4, UniProt Q9NSK0)
12. TRAK1 (Trafficking kinesin-binding protein 1, UniProt Q9UPV9)

hu.MAP: huMAP3_10340.1
Evidence: machine learning method evidence used in automatic assertion (ECO:0008004)

Complex: Predicted complex CTU2-KIF5A-KIF5B-KIF5C and others
Complex Portal accession: CPX-17625